A KEGG organism pathway
Organism: Thalassolituus hydrocarboniclasticus (Prokaryotes > Bacteria > other Gammaproteobacteria > Thalassolituus)
The steps and any description are KEGG's general ones. This genome's genes are matched to them by orthology.
Only part of this genome's gene assignments is listed here.

## Reaction sequence 1 (genes listed for only part of it)
1. L-Glutamate => L-Glutamyl-tRNA(Glu). Reaction R05578.
2. L-Glutamyl-tRNA(Glu) => (S)-4-Amino-5-oxopentanoate. Reaction R04109.
3. (S)-4-Amino-5-oxopentanoate => 5-Aminolevulinate. 5-Aminolevulinate <=> (S)-4-Amino-5-oxopentanoate (R02272, EC 5.4.3.8). Catalysed by glutamate-1-semialdehyde 2,1-aminomutase: hemL (HUF19_01315).
4. 5-Aminolevulinate => Porphobilinogen. 2 5-Aminolevulinate <=> Porphobilinogen + 2 H2O (R00036, EC 4.2.1.24). Catalysed by porphobilinogen synthase: hemB (HUF19_17390).
5. Porphobilinogen => Hydroxymethylbilane. 4 Porphobilinogen + H2O <=> Hydroxymethylbilane + 4 Ammonia (R00084, EC 2.5.1.61). Catalysed by hydroxymethylbilane synthase: hemC (HUF19_00305).
6. Hydroxymethylbilane => Uroporphyrinogen III. Reaction R03165.
7. Uroporphyrinogen III => Coproporphyrinogen III. Uroporphyrinogen III <=> Coproporphyrinogen III + 4 CO2 (R03197, EC 4.1.1.37). Catalysed by uroporphyrinogen decarboxylase: hemE (HUF19_01780).
8. Coproporphyrinogen III => Protoporphyrinogen IX. Coproporphyrinogen III + Oxygen <=> Protoporphyrinogen IX + 2 CO2 + 2 H2O (R03220, EC 1.3.3.3). Catalysed by coproporphyrinogen III oxidase: hemF (HUF19_00175). Alternatively: Coproporphyrinogen III + 2 S-Adenosyl-L-methionine <=> Protoporphyrinogen IX + 2 CO2 + 2 L-Methionine + 2 5'-Deoxyadenosine (R06895, EC 1.3.98.3). Catalysed by oxygen-independent coproporphyrinogen III oxidase: hemN (HUF19_06100).
9. Protoporphyrinogen IX => Protoporphyrin. Protoporphyrinogen IX + 3 Acceptor <=> Protoporphyrin + 3 Reduced acceptor (R12605, EC 1.3.99.-). Catalysed by protoporphyrinogen IX oxidase: hemJ (HUF19_01320).
10. Protoporphyrin => Heme. Protoporphyrin + Fe2+ <=> Heme + 2 H+ (R00310, EC 4.98.1.1). Catalysed by protoporphyrin/coproporphyrin ferrochelatase: hemH (HUF19_05035).

## Reaction sequence 2 (genes listed for only part of it)
1. Cob(II)yrinate a,c diamide => Adenosyl cobyrinate a,c diamide. 2 ATP + 2 Cob(II)yrinate a,c diamide + [Reduced NADPH---hemoprotein reductase] <=> 2 Triphosphate + 2 Adenosyl cobyrinate a,c diamide + [Oxidized NADPH---hemoprotein reductase] (R12184, EC 2.5.1.17). Catalysed by cob(I)alamin adenosyltransferase: cobO (HUF19_13935).
2. Adenosyl cobyrinate a,c diamide => Adenosyl cobyrinate hexaamide. Adenosyl cobyrinate a,c diamide + 4 L-Glutamine + 4 ATP + 4 H2O <=> Adenosyl cobyrinate hexaamide + 4 L-Glutamate + 4 Orthophosphate + 4 ADP (R05225, EC 6.3.5.10). Catalysed by adenosylcobyric acid synthase: HUF19_13810.
3. Adenosyl cobyrinate hexaamide => Adenosyl cobinamide. ATP + Adenosyl cobyrinate hexaamide + (R)-1-Aminopropan-2-ol <=> ADP + Orthophosphate + Adenosyl cobinamide (R07302, EC 6.3.1.10). Catalysed by adenosylcobinamide-phosphate synthase: cobD (HUF19_13805).
4. Adenosyl cobinamide => Adenosyl cobinamide phosphate. Adenosyl cobinamide + ATP <=> Adenosyl cobinamide phosphate + ADP (R05221, EC 2.7.1.156). Catalysed by adenosylcobinamide kinase / adenosylcobinamide-phosphate guanylyltransferase: cobU (HUF19_13850). Alternatively: Adenosyl cobinamide + GTP <=> Adenosyl cobinamide phosphate + GDP (R06558, EC 2.7.1.156). Catalysed by adenosylcobinamide kinase / adenosylcobinamide-phosphate guanylyltransferase: cobU.
Alternative to steps 3-4: Adenosyl cobyrinate hexaamide => Adenosyl cobinamide phosphate. Adenosyl cobyrinate hexaamide + D-1-Aminopropan-2-ol O-phosphate + ATP <=> Adenosyl cobinamide phosphate + ADP + Orthophosphate (R06529, EC 6.3.1.10). Catalysed by adenosylcobinamide-phosphate synthase: cobD.
5. Adenosyl cobinamide phosphate => Adenosine-GDP-cobinamide. Adenosyl cobinamide phosphate + GTP <=> Adenosine-GDP-cobinamide + Diphosphate (R05222, EC 2.7.7.62). Catalysed by adenosylcobinamide kinase / adenosylcobinamide-phosphate guanylyltransferase: cobU.
6. New starting compound: Dimethylbenzimidazole => N1-(5-Phospho-alpha-D-ribosyl)-5,6-dimethylbenzimidazole. Nicotinate D-ribonucleotide + Dimethylbenzimidazole <=> Nicotinate + N1-(5-Phospho-alpha-D-ribosyl)-5,6-dimethylbenzimidazole + H+ (R04148, EC 2.4.2.21). Catalysed by nicotinate-nucleotide--dimethylbenzimidazole phosphoribosyltransferase: cobT (HUF19_13845).
7. N1-(5-Phospho-alpha-D-ribosyl)-5,6-dimethylbenzimidazole => alpha-Ribazole. Reaction R04594.
8. Adenosine-GDP-cobinamide + alpha-Ribazole => Cobamide coenzyme. Reaction R05223.

## Reaction sequence 3 (genes listed for only part of it)
1. L-Glutamyl-tRNA(Glu) => (S)-4-Amino-5-oxopentanoate. Reaction R04109.
2. (S)-4-Amino-5-oxopentanoate => 5-Aminolevulinate. Reaction R02272 (hemL), as in step 3 of reaction sequence 1.
3. 5-Aminolevulinate => Porphobilinogen. Reaction R00036 (hemB), as in step 4 of reaction sequence 1.
4. Porphobilinogen => Hydroxymethylbilane. Reaction R00084 (hemC), as in step 5 of reaction sequence 1.
5. Hydroxymethylbilane => Uroporphyrinogen III. Reaction R03165.
6. Uroporphyrinogen III => Precorrin 2. 2 S-Adenosyl-L-methionine + Uroporphyrinogen III <=> 2 S-Adenosyl-L-homocysteine + Precorrin 2 (R03194, EC 2.1.1.107). Catalysed by uroporphyrin-III C-methyltransferase / precorrin-2 dehydrogenase / sirohydrochlorin ferrochelatase: cobA (HUF19_08830); uroporphyrin-III C-methyltransferase: cobA (HUF19_07575).
7. Precorrin 2 => Sirohydrochlorin. Precorrin 2 + NAD+ <=> Sirohydrochlorin + NADH + H+ (R03947, EC 1.3.1.76). Catalysed by uroporphyrin-III C-methyltransferase / precorrin-2 dehydrogenase / sirohydrochlorin ferrochelatase: cobA.
8. Sirohydrochlorin => Siroheme. Siroheme + 2 H+ <=> Fe2+ + Sirohydrochlorin (R02864, EC 4.99.1.4). Catalysed by uroporphyrin-III C-methyltransferase / precorrin-2 dehydrogenase / sirohydrochlorin ferrochelatase: cobA.

## Further reactions
Coproporphyrin III => Fe-coproporphyrin III. Fe-coproporphyrin III + 2 H+ <=> Coproporphyrin III + Fe2+ (R11329, EC 4.99.1.9). Catalysed by protoporphyrin/coproporphyrin ferrochelatase: hemH.
Cob(I)yrinate a,c diamide => Adenosyl cobyrinate a,c diamide. Cob(I)yrinate a,c diamide + ATP <=> Adenosyl cobyrinate a,c diamide + Triphosphate (R05220, EC 2.5.1.17). Catalysed by cob(I)alamin adenosyltransferase: cobO.
Uroporphyrinogen I => Coproporphyrinogen I. Uroporphyrinogen I <=> Coproporphyrinogen I + 4 CO2 (R04972, EC 4.1.1.37). Catalysed by uroporphyrinogen decarboxylase: hemE.
Fe2+ => Fe3+. Oxygen + 4 Fe2+ + 4 H+ <=> 4 Fe3+ + 2 H2O (R00078, EC 1.16.3.1). Catalysed by bacterioferritin: bfr (HUF19_11975), bfr (HUF19_11980).
Cob(I)alamin => Cobamide coenzyme. ATP + Cob(I)alamin <=> Triphosphate + Cobamide coenzyme (R01492, EC 2.5.1.17). Catalysed by cob(I)alamin adenosyltransferase: cobO.
Cobinamide => Adenosyl cobinamide. ATP + Cobinamide <=> Triphosphate + Adenosyl cobinamide (R07268, EC 2.5.1.17). Catalysed by cob(I)alamin adenosyltransferase: cobO.

This pathway is Porphyrin metabolism - Thalassolituus hydrocarboniclasticus.
KEGG pathway twan00860
Class: Metabolism > Metabolism of cofactors and vitamins

Porphyrins are a group of chemical compounds with the backbone ring structure consisting of four linked pyrrole units. Metal complexes of porphyrins, as well as those of corrinoids with the one-carbon shorter ring structure, play important biological roles. They include iron-containing heme, magnesium-containing chlorophyll, nickel-containing coenzyme F430 and cobalt-containing cobamide (such as vitamin B12 coenzyme) as shown in this map.
